# miR-18-5p (seed AAGGUGC)

Organism: Monodelphis domestica
Source: TargetScanHuman 8.0
Method: default predictions from seed matches in 3' UTRs; a lower score predicts stronger repression; sites lie in this species' sequence aligned to the human 3' UTR, and genes are matched by the human symbol

Members: mdo-miR-18a-5p UAAGGUGCAUCUAGUGCAGAUA; mdo-miR-18b-5p UAAGGUGCAUCUAGUGCAGUUAG

Cumulative weighted context++ score -0.4 or lower (39):
- FBXL3 (F-box and leucine rich repeat protein 3)
- CEMIP2 (cell migration inducing hyaluronidase 2)
- ETV6 (ETS variant transcription factor 6)
- FRS2 (fibroblast growth factor receptor substrate 2)
- ESR1 (estrogen receptor 1)
- ZNF367 (zinc finger protein 367)
- LOC100015101 (mitogen-activated protein kinase 4)
- ERI1 (exoribonuclease 1)
- NEDD9 (neural precursor cell expressed, developmentally down-regulated 9)
- GIGYF1 (GRB10 interacting GYF protein 1)
- ZBTB4 (zinc finger and BTB domain containing 4)
- XYLT1 (xylosyltransferase 1)
- DDHD1 (DDHD domain containing 1)
- NEDD4 (NEDD4 E3 ubiquitin protein ligase)
- CREBL2 (cAMP responsive element binding protein like 2)
- WDFY1 (WD repeat and FYVE domain containing 1)
- NACC2 (NACC family member 2)
- TBPL1 (TATA-box binding protein like 1)
- SOCS5 (suppressor of cytokine signaling 5)
- NACC1 (nucleus accumbens associated 1)
- UBTD2 (ubiquitin domain containing 2)
- HIF1A (hypoxia inducible factor 1 subunit alpha)
- IRF2 (interferon regulatory factor 2)
- HMBOX1 (homeobox containing 1)
- RAB5C (RAB5C, member RAS oncogene family)
- CDK19 (cyclin dependent kinase 19)
- RORA (RAR related orphan receptor A)
- KCNH7 (potassium voltage-gated channel subfamily H member 7)
- GOLGA3 (golgin A3)
- SIX3 (SIX homeobox 3)
- PTF1A (pancreas associated transcription factor 1a)
- LAT (linker for activation of T cells)
- CD164 (CD164 molecule)
- TMEM170B (transmembrane protein 170B)
- SH3BP4 (SH3 domain binding protein 4)
- XYLT2 (xylosyltransferase 2)
- LMO4 (LIM domain only 4)
- WBP2 (WW domain binding protein 2)
- MXRA5 (matrix remodeling associated 5)

Score from -0.4 to -0.2 (86):
- CLCN4 (Cl-/H+ antiporter 4)
- FRYL (FRY like transcription coactivator)
- STK4 (serine/threonine kinase 4)
- CNTNAP1 (contactin associated protein 1)
- EPHA5 (EPH receptor A5)
- TMEM64 (transmembrane protein 64)
- GTF2A1 (general transcription factor IIA subunit 1)
- PID1 (phosphotyrosine interaction domain containing 1)
- ALCAM (activated leukocyte cell adhesion molecule)
- SATB2 (SATB homeobox 2)
- CRIM1 (cysteine rich transmembrane BMP regulator 1)
- HSF5 (heat shock transcription factor 5)
- CSRNP3 (cysteine and serine rich nuclear protein 3)
- ENC1 (ectodermal-neural cortex 1)
- PSD3 (pleckstrin and Sec7 domain containing 3)
- IGF2BP2 (insulin like growth factor 2 mRNA binding protein 2)
- ZNF704 (zinc finger protein 704)
- RABGAP1 (RAB GTPase activating protein 1)
- EHMT1 (euchromatic histone lysine methyltransferase 1)
- FOXH1 (forkhead box H1)
- MAP3K1 (mitogen-activated protein kinase kinase kinase 1)
- APC2 (APC regulator of Wnt signaling pathway 2)
- MTF1 (metal regulatory transcription factor 1)
- SYNCRIP (synaptotagmin binding cytoplasmic RNA interacting protein)
- TMEM248 (transmembrane protein 248)
- SMAD2 (SMAD family member 2)
- BBX (BBX high mobility group box domain containing)
- LIN28A (lin-28 RNA binding posttranscriptional regulator A)
- KCNJ2 (potassium inwardly rectifying channel subfamily J member 2)
- USP24 (ubiquitin specific peptidase 24)
- OTX1 (orthodenticle homeobox 1)
- KCNA2 (potassium voltage-gated channel subfamily A member 2)
- CADM2 (cell adhesion molecule 2)
- SLC35A3 (solute carrier family 35 member A3)
- ASXL2 (ASXL transcriptional regulator 2)
- UBE2Z (ubiquitin conjugating enzyme E2 Z)
- ATXN1L (ataxin 1 like)
- TRIM2 (tripartite motif containing 2)
- RAB11FIP2 (RAB11 family interacting protein 2)
- DIP2C (DIP2 acetate--CoA ligase C (putative))
- FER (FER tyrosine kinase)
- DAAM2 (dishevelled associated activator of morphogenesis 2)
- MAP7D1 (MAP7 domain containing 1)
- HOMER1 (homer scaffold protein 1)
- ATXN2L (ataxin 2 like)
- RNF145 (ring finger protein 145)
- GCLC (glutamate-cysteine ligase catalytic subunit)
- INSYN2B (inhibitory synaptic factor family member 2B)
- CCN2 (cellular communication network factor 2)
- NCOA1 (nuclear receptor coactivator 1)
- TEX2 (testis expressed 2)
- ATP8A1 (ATPase phospholipid transporting 8A1)
- BHLHE22 (basic helix-loop-helix family member e22)
- SUCO (SUN domain containing ossification factor)
- SLC1A1 (solute carrier family 1 member 1)
- ZC3H12C (zinc finger CCCH-type containing 12C)
- DUSP16 (dual specificity phosphatase 16)
- PATJ (PATJ crumbs cell polarity complex component)
- ATM (ATM serine/threonine kinase)
- FCHSD2 (FCH and double SH3 domains 2)
- C5orf30
- SORBS2 (sorbin and SH3 domain containing 2)
- TSHZ3 (teashirt zinc finger homeobox 3)
- THBS1 (thrombospondin 1)
- RUNX1
- TNFAIP3 (TNF alpha induced protein 3)
- TAOK1 (TAO kinase 1)
- NR3C1 (nuclear receptor subfamily 3 group C member 1)
- KLF6 (KLF transcription factor 6)
- MBOAT2 (membrane bound glycerophospholipid O-acyltransferase 2)
- MRPL27 (mitochondrial ribosomal protein L27)
- ZNF469 (zinc finger protein 469)
- GNAS (GNAS complex locus)
- ATXN7L1 (ataxin 7 like 1)
- PDE4D (phosphodiesterase 4D)
- ADD3 (adducin 3)
- KCNA1 (potassium voltage-gated channel subfamily A member 1)
- CYGB (cytoglobin)
- BRWD3 (bromodomain and WD repeat domain containing 3)
- ATF7IP (activating transcription factor 7 interacting protein)
- KCND3 (potassium voltage-gated channel subfamily D member 3)
- TRIB2 (tribbles pseudokinase 2)
- PHF2 (PHD finger protein 2)
- CACNB3 (calcium voltage-gated channel auxiliary subunit beta 3)
- MBNL1 (muscleblind like splicing regulator 1)
- OLFML2B (olfactomedin like 2B)

Score weaker than -0.2, or not scored (75):
- AEBP2 (AE binding protein 2)
- ANK3 (ankyrin 3)
- ANKRD13C (ankyrin repeat domain 13C)
- ANKRD50 (ankyrin repeat domain 50)
- ATXN1 (ataxin 1)
- BCLAF1 (BCL2 associated transcription factor 1)
- C14orf166
- C1orf21
- CCDC171 (coiled-coil domain containing 171)
- CCDC88A (coiled-coil and HOOK domain protein 88A)
- CCND2 (cyclin D2)
- CEP85L (centrosomal protein 85L)
- CIMIP2B (ciliary microtubule inner protein 2B)
- DICER1 (dicer 1, ribonuclease III)
- DMXL2 (Dmx like 2)
- DOCK4 (dedicator of cytokinesis 4)
- EPB41L1 (erythrocyte membrane protein band 4.1 like 1)
- EPHA7 (EPH receptor A7)
- FGF1 (fibroblast growth factor 1)
- FNDC3B (fibronectin type III domain containing 3B)
- FUBP1 (far upstream element binding protein 1)
- GINS2 (GINS complex subunit 2)
- GPR37 (G protein-coupled receptor 37)
- HCFC2 (host cell factor C2)
- INO80D (INO80 complex subunit D)
- JMY (junction mediating and regulatory protein, p53 cofactor)
- KCMF1 (potassium channel modulatory factor 1)
- KDM2A (lysine demethylase 2A)
- KDM5B (lysine demethylase 5B)
- KLF7 (KLF transcription factor 7)
- KLHL20 (kelch like family member 20)
- LANCL3 (LanC like family member 3)
- LIN54 (lin-54 DREAM MuvB core complex component)
- LNPEP (leucyl and cystinyl aminopeptidase)
- LOC100016010 (cadherin-6)
- LSM14B (LSM family member 14B)
- NAV1 (neuron navigator 1)
- NCOA2 (nuclear receptor coactivator 2)
- NR1H2 (nuclear receptor subfamily 1 group H member 2)
- NREP
- NUFIP2 (nuclear FMR1 interacting protein 2)
- ONECUT1 (one cut homeobox 1)
- PAPPA (pappalysin 1)
- PHC3 (polyhomeotic homolog 3)
- PHF19 (PHD finger protein 19)
- PKNOX1 (PBX/knotted 1 homeobox 1)
- PNISR (PNN interacting serine and arginine rich protein)
- POU2F1 (POU class 2 homeobox 1)
- PTGFRN (prostaglandin F2 receptor inhibitor)
- RBBP8 (RB binding protein 8, endonuclease)
- RCOR1 (REST corepressor 1)
- ROBO2 (roundabout guidance receptor 2)
- SAR1A (secretion associated Ras related GTPase 1A)
- SATB1 (SATB homeobox 1)
- SH3KBP1 (SH3 domain containing kinase binding protein 1)
- SIK3 (SIK family kinase 3)
- SLC6A6 (solute carrier family 6 member 6)
- STAM2 (signal transducing adaptor molecule 2)
- TENM3 (teneurin transmembrane protein 3)
- TLL1 (tolloid like 1)
- TNRC6B (trinucleotide repeat containing adaptor 6B)
- TRIOBP (TRIO and F-actin binding protein)
- UBE2G1 (ubiquitin conjugating enzyme E2 G1)
- UHMK1 (U2AF homology motif kinase 1)
- UQCRB (ubiquinol-cytochrome c reductase binding protein)
- VPS13B (vacuolar protein sorting 13 homolog B)
- WEE1 (WEE1 G2 checkpoint kinase)
- YPEL5 (yippee like 5)
- YWHAB (tyrosine 3-monooxygenase/tryptophan 5-monooxygenase activation protein beta)
- ZBTB20 (zinc finger and BTB domain containing 20)
- ZBTB44 (zinc finger and BTB domain containing 44)
- ZBTB47 (zinc finger and BTB domain containing 47)
- ZCCHC4 (zinc finger CCHC-type containing 4)
- ZFP69B
- ZNF207 (zinc finger protein 207)
